RNA processing > pre-mRNA splicing > spliceosome-associated non-snRNP factor activities > splicing factor (RS31/40/41)
Setaria viridis, MapMan bin assignment (PLAZA 5.0)

Identifier: 16.2.6.3
Parent bin: RNA processing > pre-mRNA splicing > spliceosome-associated non-snRNP factor activities

Genes assigned to this bin (3):
- LOC117840569 (serine/arginine-rich splicing factor RS31)
- LOC117848895 (serine/arginine-rich splicing factor RS41)
- LOC117865026 (serine/arginine-rich splicing factor RS31)
